# Viral life cycle - HIV-1 - Montipora foliosa
KEGG pathway mfoo03250
Organism: Montipora foliosa (Eukaryotes > Animals > other Eumetazoa > Cnidarians)
The steps and any description are KEGG's general ones. This genome's genes are matched to them by orthology.
Only part of this genome's gene assignments is listed here.
Class: Genetic Information Processing > Information processing in viruses

Interactions and regulation (reference wiring, genes placed by orthology):
Key: -> activation, -| inhibition, => induced expression, =| repressed expression, --- binding, -+- dissociation, ..> indirect effect, -/- lost interaction, ... state change.
137970374 [HGS] --- 137978571 [TSG101]
138003307 [PPIA] --- 138007420 [TRPO3]
138007420 [TRPO3] --- 137970897 [CPSF6_7]
137970897 [CPSF6_7] --- 138007420 [TRPO3]
138007420 [TRPO3] --- 138003307 [PPIA]
137975390 [RAN] --- 137980087 [XPO1]
137993474 [CDK9] phosphorylates 137983364 [WHSC2]/137993415 [COBRA1]/137967787 [TH1L] and 137975091 [SUPT4H1]/138000064 [SUPT5H]

Genes:
137997118: PC3-like endoprotease variant B [K01349; EC 3.4.21.75]
137997560: furin-like isoform X1 [K01349; EC 3.4.21.75]
137993474: cyclin-dependent kinase 9 [K02211; EC 2.7.11.22, 2.7.11.23]
138003307: peptidyl-prolyl cis-trans isomerase A (cyclophilin A) [K03767; EC 5.2.1.8]
138002467: C-C chemokine receptor type 5 [K04180]
137999524: E1A/CREB-binding protein [K04498; EC 2.3.1.48]
138013304: histone acetyltransferase [K06062; EC 2.3.1.48]
137975390: GTP-binding nuclear protein Ran [K07936]
137993197: peptidyl-prolyl cis-trans isomerase NIMA-interacting 1 [K09578; EC 5.2.1.8]
137975714: SWI/SNF-related matrix-associated actin-dependent regulator of chromatin subfamily B member 1 [K11648]
137970374: hepatocyte growth factor-regulated tyrosine kinase substrate [K12182]
137978571: tumor susceptibility gene 101 protein-like [K12183]
137970065: charged multivesicular body protein 6 [K12195]
138013215: programmed cell death 6-interacting protein [K12200]
137980087: exportin-1 [K14290]
137970897: cleavage and polyadenylation specificity factor subunit 6/7 [K14398]
137975091: transcription elongation factor SPT4 [K15171]
138000064: transcription elongation factor SPT5 [K15172]
137983364: negative elongation factor A [K15179]
137993415: negative elongation factor B [K15180]
137967787: negative elongation factor C/D [K15181]
137992292: RNA polymerase II elongation factor ELL [K15183]
138007420: transportin-3 [K15436]
138011385: protein bicaudal D [K18739]
137995935: deoxynucleoside triphosphate triphosphohydrolase SAMHD1 [K22544; EC 3.1.5.-]
137992820: serine incorporator 5 [K25655]
